A KEGG organism pathway
Organism: Verminephrobacter eiseniae (Prokaryotes > Bacteria > Betaproteobacteria > Verminephrobacter)
Genes are placed on KEGG's reference pathway by orthology. The organism may not use every step.

Interactions and regulation (reference wiring, genes placed by orthology):
- Key: -> activation, -| inhibition, => induced expression, =| repressed expression, --- binding, -+- dissociation, ..> indirect effect, -/- lost interaction, ... state change.
- beta-Lactam antibiotics -| Veis_0023 [mrcA]; Veis_1607 [mrdA]; Veis_4564 [ftsI]; the complex of Veis_0778 [acrB] group (Veis_0778 [acrB], Veis_2255 [acrB], Veis_2349 [acrB], Veis_4834 [acrB]) + Veis_0779 [acrA] group (Veis_0779 [acrA], Veis_2256 [acrA], Veis_2348 [acrA], Veis_4833 [acrA]) + Veis_2352 [tolC]/Veis_0347 [oprM]/Veis_2254 [oprM]
- beta-Lactam antibiotics -> Veis_2636 [ampG] (indirect effect)
- Veis_2636 [ampG] -> Veis_2346 [nagZ] (indirect effect)

Genes:
- Veis_2636: major facilitator superfamily MFS_1 [K08218]
- Veis_2346: Beta-N-acetylhexosaminidase [K01207; EC 3.2.1.52]
- Veis_0779: efflux transporter, RND family, MFP subunit [K03585]
- Veis_2256: efflux transporter, RND family, MFP subunit [K03585]
- Veis_2348: efflux transporter, RND family, MFP subunit [K03585]
- Veis_4833: efflux transporter, RND family, MFP subunit [K03585]
- Veis_0778: acriflavin resistance protein [K18138]
- Veis_2255: transporter, hydrophobe/amphiphile efflux-1 (HAE1) family [K18138]
- Veis_2349: acriflavin resistance protein [K18138]
- Veis_4834: acriflavin resistance protein [K18138]
- Veis_0347: RND efflux system, outer membrane lipoprotein, NodT family [K18139]
- Veis_2254: RND efflux system, outer membrane lipoprotein, NodT family [K18139]
- Veis_2352: type I secretion outer membrane protein, TolC family [K12340]
- Veis_0023: penicillin-binding protein, 1A family [K05366; EC 2.4.99.28, 3.4.16.4]
- Veis_1607: peptidoglycan glycosyltransferase [K05515; EC 3.4.16.4]
- Veis_4564: peptidoglycan synthetase FtsI [K03587; EC 3.4.16.4]

Name of this pathway: beta-Lactam resistance - Verminephrobacter eiseniae
KEGG pathway vei01501
Class: Human Diseases > Drug resistance: antimicrobial
